XMP biosynthesis via de novo pathway in Rhodoblastus acidophilus

Class: Purine metabolism. Proteins placed by automatic annotation (unreviewed entries).

Sub-pathway: XMP from IMP
Step 1 of 1: IMP dehydrogenase (EC 1.1.1.205). Genes: guaB (SAMN06265338_1042, A0A212REN6)
  IMP + NAD(+) + H2O = XMP + NADH + H(+) [RHEA:11708]
